# Protein modification > glycosylation > N-linked glycosylation > dolichol-phosphate biosynthesis > dolichol kinase (DOK)

Organism: Schrenkiella parvula
Source: MapMan bin assignment (PLAZA 5.0)

Genes assigned to this bin (1):
- Sp5g16230

Identifier: 18.1.1.1.4
Parent bin: Protein modification > glycosylation > N-linked glycosylation > dolichol-phosphate biosynthesis
